Adenosylcobalamin biosynthesis in Mycolicibacterium doricum

Class: Cofactor biosynthesis. Proteins placed by automatic annotation (unreviewed entries).

Sub-pathway: cob(II)yrinate a,c-diamide from precorrin-2 (aerobic route)
Step 9 of 10: hydrogenobyrinic acid a,c-diamide synthase (glutamine-hydrolyzing) (EC 6.3.5.9). Genes: cobB (AWC01_11590, A0A1X1T838)
  hydrogenobyrinate + 2 L-glutamine + 2 ATP + 2 H2O = hydrogenobyrinate a,c-diamide + 2 L-glutamate + 2 ADP + 2 phosphate + 2 H(+) [RHEA:12544]

Sub-pathway: adenosylcobalamin from cob(II)yrinate a,c-diamide
Step 2 of 7: corrinoid adenosyltransferase (EC 2.5.1.17). Genes: AWC01_12595 (A0A1X1T6I7)
  2 cob(II)yrinate a,c diamide + reduced [electron-transfer flavoprotein] + 2 ATP = 2 adenosylcob(III)yrinate a,c-diamide + 2 triphosphate + oxidized [electron-transfer flavoprotein] + 3 H(+) [RHEA:11528]
  2 cob(II)alamin + reduced [electron-transfer flavoprotein] + 2 ATP = 2 adenosylcob(III)alamin + 2 triphosphate + oxidized [electron-transfer flavoprotein] + 3 H(+) [RHEA:28671]
Step 5 of 7: adenosylcobinamide-phosphate guanylyltransferase (EC 2.7.7.62); adenosylcobinamide kinase (EC 2.7.1.156). Genes: AWC01_12015 (A0A1X1T6Q3)
  adenosylcob(III)inamide phosphate + GTP + H(+) = adenosylcob(III)inamide-GDP + diphosphate [RHEA:22712]
  adenosylcob(III)inamide + GTP = adenosylcob(III)inamide phosphate + GDP + H(+) [RHEA:15765]
  adenosylcob(III)inamide + ATP = adenosylcob(III)inamide phosphate + ADP + H(+) [RHEA:15769]
Step 7 of 7: adenosylcobinamide-GDP ribazoletransferase (EC 2.7.8.26). Genes: cobS (AWC01_12025, A0A1X1T6Y8)
  alpha-ribazole + adenosylcob(III)inamide-GDP = adenosylcob(III)alamin + GMP + H(+) [RHEA:16049]
  alpha-ribazole 5'-phosphate + adenosylcob(III)inamide-GDP = adenosylcob(III)alamin 5'-phosphate + GMP + H(+) [RHEA:23560]

Not placed at a step:
Other members. Genes: AWC01_13025 (A0A1X1T4I6), AWC01_13030 (A0A1X1T4N1), AWC01_13020 (A0A1X1T4P3), AWC01_13035 (A0A1X1T4S7), AWC01_13015 (A0A1X1T4V7), cobD (AWC01_12190, A0A1X1T738), cobQ (AWC01_11700, A0A1X1T857)
